Vitamin B6 metabolism - Phasianus colchicus (Ring-necked pheasant)
KEGG pathway pcoc00750
Organism: Phasianus colchicus (Ring-necked pheasant) (Eukaryotes > Animals > Birds > Galliformes)
The steps and any description are KEGG's general ones. This genome's genes are matched to them by orthology.
Class: Metabolism > Metabolism of cofactors and vitamins

Reactions
  2-Oxo-3-hydroxy-4-phosphobutanoate <=> O-Phospho-4-hydroxy-L-threonine. O-Phospho-4-hydroxy-L-threonine + 2-Oxoglutarate <=> 2-Oxo-3-hydroxy-4-phosphobutanoate + L-Glutamate (R05085, EC 2.6.1.52). Catalysed by phosphoserine aminotransferase: PSAT1 (116234659).
  Pyridoxine phosphate => Pyridoxal phosphate. Pyridoxine phosphate + Oxygen <=> Hydrogen peroxide + Pyridoxal phosphate (R00278, EC 1.4.3.5). Catalysed by pyridoxamine 5'-phosphate oxidase: PNPO (116233543).
  Pyridoxal => Pyridoxal phosphate. ATP + Pyridoxal <=> ADP + Pyridoxal phosphate (R00174, EC 2.7.1.35). Catalysed by pyridoxine kinase: PDXK (116229876).
  Pyridoxal phosphate => Pyridoxal. Pyridoxal phosphate + H2O <=> Pyridoxal + Orthophosphate (R00173, EC 3.1.3.74). Catalysed by pyridoxal phosphatase: PDXP (116233319); pyridoxal phosphate phosphatase PHOSPHO2: PHOSPHO2 (116232881).
  Pyridoxal => 4-Pyridoxate. Pyridoxal + Oxygen + H2O <=> 4-Pyridoxate + Hydrogen peroxide (R01709, EC 1.2.3.1). Catalysed by aldehyde oxidase: 116233962, 116233971.
  Pyridoxine <=> Pyridoxal. Pyridoxine + Oxygen <=> Pyridoxal + Hydrogen peroxide (R01711, EC 1.4.3.5). Catalysed by pyridoxamine 5'-phosphate oxidase: PNPO.
  Pyridoxine => Pyridoxine phosphate. ATP + Pyridoxine <=> ADP + Pyridoxine phosphate (R01909, EC 2.7.1.35). Catalysed by pyridoxine kinase: PDXK.
  Pyridoxine phosphate => Pyridoxine. Pyridoxine + Orthophosphate <=> Pyridoxine phosphate + H2O (R01911, EC 3.1.3.74). Catalysed by pyridoxal phosphatase: PDXP; pyridoxal phosphate phosphatase PHOSPHO2: PHOSPHO2.
  Pyridoxamine phosphate => Pyridoxal phosphate. Pyridoxamine phosphate + H2O + Oxygen <=> Pyridoxal phosphate + Ammonia + Hydrogen peroxide (R00277, EC 1.4.3.5). Catalysed by pyridoxamine 5'-phosphate oxidase: PNPO.
  Pyridoxamine <=> Pyridoxal. Pyridoxamine + H2O + Oxygen <=> Pyridoxal + Ammonia + Hydrogen peroxide (R01710, EC 1.4.3.5). Catalysed by pyridoxamine 5'-phosphate oxidase: PNPO.
  Pyridoxamine => Pyridoxamine phosphate. ATP + Pyridoxamine <=> ADP + Pyridoxamine phosphate (R02493, EC 2.7.1.35). Catalysed by pyridoxine kinase: PDXK.
  Pyridoxamine phosphate => Pyridoxamine. Pyridoxamine + Orthophosphate <=> Pyridoxamine phosphate + H2O (R02494, EC 3.1.3.74). Catalysed by pyridoxal phosphatase: PDXP; pyridoxal phosphate phosphatase PHOSPHO2: PHOSPHO2.
